Pathway: Vancomycin resistance - Qipengyuania aurantiaca
KEGG pathway qar01502
Organism: Qipengyuania aurantiaca (Prokaryotes > Bacteria > Alphaproteobacteria > Qipengyuania)
Genes are placed on KEGG's reference pathway by orthology. The organism may not use every step.
Only part of this genome's gene assignments is listed here.
Class: Human Diseases > Drug resistance: antimicrobial

Vancomycin (VCM) is a glycopeptide antibiotic agent that inhibits the synthesis of peptidolgycan in the production of bacterial cell walls. It is active in most Gram-positive bacteria and acts by binding to the D-Ala-D-Ala C-terminus of pentapeptide, thus blocking the addition of subunits to the peptidoglycan backbone. The resistance to VCM was first described among enterococci in the late 1980s in Europe. Subsequently, vancomycin-resistant enteococci (VRE) have been observed in many countries. The genes encoding resistance are carried on plasmids that can tranfer themselves from cell to cell and on tranponsons that can jump from plamids to the chromosome. Up to now, at least six resistance operon types are characterized, namely VanA, VanB, VanC, VanD, VanE and VanG. The VanA and VanB operons are detected on plasmids or in the chromosome, whereas the rest are found in the chromosome. In addition, Streptomyces, which is non-pathogenic, non-glycopeptide-producing actinomycete, also shows high-level resistance to VCM. In Streptomyces, novel genes (vanK and vanJ) are characterized with no counterparts found in the resistance clusters of pathogenic bacteria. The expression of vancomycin resistance pathway is induced by the VanS-VanR two component system, and D-Ala-D-Lac or D-Ala-D-Ser dipsipeptides are formed in place of D-Ala-D-Ala dipeptide. Thus, VCM cannot bind to pentadepsipeptide[D-Lac] or pentadepsipeptide[D-Ser]. The D-Ala-D-Lac variation shows high levels of resistance to VCM, especially in VanA type, wheras the D-Ala-D-Ser variation shows low levels of resistance. The modified pepidoglycan can interact with cross-linking enzymes (PBPs), thus cell wall is successfully formed.

## Genes
- mraY (K3148_01640): phospho-N-acetylmuramoyl-pentapeptide-transferase [K01000; EC 2.7.8.13]
- alr (K3148_12265): alanine racemase [K01775; EC 5.1.1.1]
- K3148_01605: D-alanine--D-alanine ligase [K01921; EC 6.3.2.4]
- murF (K3148_01645): UDP-N-acetylmuramoyl-tripeptide--D-alanyl-D-alanine ligase [K01929; EC 6.3.2.10]
- murG (K3148_01625): undecaprenyldiphospho-muramoylpentapeptide beta-N-acetylglucosaminyltransferase [K02563; EC 2.4.1.227]
